Leucopelargonidin and leucocyanidin biosynthesis

Organism: Oryza minuta
Source: Plant Reactome R-OMI-1119415

Inferred computationally, by protein orthology, from the curated rice pathway; names of forms and residue numbers follow that pathway's proteins.

Part of: Secondary metabolism

Steps:

Step 1: dihydrokaempferol + NADPH + H+ + O2 -> dihydroquercetin + NADP+ + H2O
dihydrokaempferol + NADPH + H+ + O2 => dihydroquercetin + NADP+ + H2O
Location: cytosol
Enzyme or catalyst: Homologues of flavonoid-3-hydroxylase (LOC_OS10G16974.1), flavonoid 3'-monooxygenase activity (EC 1.14.14.82)
Where:
  dihydroquercetin = (+)-taxifolin
  Homologues of flavonoid-3-hydroxylase (LOC_OS10G16974.1) = any of MiLcomp139694_c0_seq2, MiLcomp139694_c0_seq3, MiLcomp125622_c0_seq1, MiLcomp139694_c0_seq1

Genes (4): MiLcomp125622_c0_seq1, MiLcomp139694_c0_seq1, MiLcomp139694_c0_seq2, MiLcomp139694_c0_seq3